EMBL GEMs Rhodococcus triatomae DSM 44892: Citric Acid Cycle
Organism: Rhodococcus triatomae DSM 44892
13 reactions and 18 genes.
The model file names no subsystems; reactions are grouped by the subsystem or pathway that their identifiers have in BiGG, VMH, KEGG or MetaCyc, so a group may be only a fragment of its pathway.

- Coenzyme A + S Succinyldihydrolipoamide → Succinyl-CoA + Dihydrolipoamide in the cytosol. Oxoglutarate dehydrogenase (dihydrolipoamide S-succinyltransferase) (EC 2.3.1.61), encoded by WP_072737695.1.
- ATP + Coenzyme A + Succinate ⇌ ADP + Phosphate + Succinyl-CoA in the cytosol. Succinyl-CoA synthetase (ADP-forming) (EC 6.2.1.5), encoded by WP_072735975.1 and WP_072735976.1.
- 2-Demethylmenaquinol 8 + Fumarate → 2-Demethylmenaquinone 8 + Succinate in the cytosol. Fumarate reductase (EC 1.3.99.1), encoded by WP_072736574.1 and WP_072736575.1 and WP_072736576.1 and WP_072736577.1.
- Fumarate + H2O ⇌ L-Malate in the cytosol. Fumarase (EC 4.2.1.2), encoded by WP_072736942.1 or WP_072737878.1.
- L-Malate + Ubiquinone-8 → Oxaloacetate + Ubiquinol-8 in the cytosol. Malate dehydrogenase (ubiquinone 8 as acceptor), encoded by WP_072739557.1.
- Acetyl-CoA + H2O + Oxaloacetate → Citrate + Coenzyme A + H+ in the cytosol. Citrate synthase (EC 2.3.3.3), encoded by WP_072736051.1 or WP_072736324.1 or WP_072736607.1.
- Citrate ⇌ Isocitrate in the cytosol. Aconitase (EC 4.2.1.3), encoded by WP_072738216.1.
- Isocitrate + Nicotinamide adenine dinucleotide phosphate ⇌ 2-Oxoglutarate + CO2 + Nicotinamide adenine dinucleotide phosphate - reduced in the cytosol. Isocitrate dehydrogenase (NADP) (EC 1.1.1.42), encoded by WP_072736586.1.
- 2-Oxoglutarate + H+ → CO2 + Succinic semialdehyde in the cytosol. 2 oxoglutarate decarboxylase (EC 4.1.1.71), encoded by WP_083342757.1.
- Citrate → Acetate + Oxaloacetate in the cytosol. Citrate lyase (EC 4.1.3.6), encoded by WP_072738300.1.
- L-Malate + Menaquinone 8 → Menaquinol 8 + Oxaloacetate in the cytosol. Malate dehydrogenase (menaquinone 8 as acceptor), encoded by WP_072739557.1.
- Fumarate + Menaquinol 8 → Menaquinone 8 + Succinate in the cytosol. Fumarate reductase, encoded by WP_072736574.1 and WP_072736575.1 and WP_072736576.1 and WP_072736577.1.
- Flavin adenine dinucleotide reduced + Fumarate → Flavin adenine dinucleotide oxidized + Succinate in the cytosol. Succinate dehydrogenase (EC 1.3.5.1), encoded by WP_072737903.1 or (WP_072736574.1 and WP_072736575.1 and WP_072736576.1 and WP_072736577.1).

Genes: WP_072738216.1, WP_072737695.1, WP_072738300.1, WP_072736051.1, WP_072736324.1, WP_072736607.1, WP_072736574.1, WP_072736575.1, WP_072736576.1, WP_072736577.1, WP_072736942.1, WP_072737878.1, WP_072736586.1, WP_072739557.1, WP_083342757.1, WP_072737903.1, WP_072735975.1, WP_072735976.1